Vancomycin resistance - Chelatococcus daeguensis
KEGG pathway cdq01502
Organism: Chelatococcus daeguensis (Prokaryotes > Bacteria > Alphaproteobacteria > Chelatococcus)
Derived from the reference map by orthology, which does not show that the pathway is active here.
Class: Human Diseases > Drug resistance: antimicrobial

Vancomycin (VCM) is a glycopeptide antibiotic agent that inhibits the synthesis of peptidolgycan in the production of bacterial cell walls. It is active in most Gram-positive bacteria and acts by binding to the D-Ala-D-Ala C-terminus of pentapeptide, thus blocking the addition of subunits to the peptidoglycan backbone. The resistance to VCM was first described among enterococci in the late 1980s in Europe. Subsequently, vancomycin-resistant enteococci (VRE) have been observed in many countries. The genes encoding resistance are carried on plasmids that can tranfer themselves from cell to cell and on tranponsons that can jump from plamids to the chromosome. Up to now, at least six resistance operon types are characterized, namely VanA, VanB, VanC, VanD, VanE and VanG. The VanA and VanB operons are detected on plasmids or in the chromosome, whereas the rest are found in the chromosome. In addition, Streptomyces, which is non-pathogenic, non-glycopeptide-producing actinomycete, also shows high-level resistance to VCM. In Streptomyces, novel genes (vanK and vanJ) are characterized with no counterparts found in the resistance clusters of pathogenic bacteria. The expression of vancomycin resistance pathway is induced by the VanS-VanR two component system, and D-Ala-D-Lac or D-Ala-D-Ser dipsipeptides are formed in place of D-Ala-D-Ala dipeptide. Thus, VCM cannot bind to pentadepsipeptide[D-Lac] or pentadepsipeptide[D-Ser]. The D-Ala-D-Lac variation shows high levels of resistance to VCM, especially in VanA type, wheras the D-Ala-D-Ser variation shows low levels of resistance. The modified pepidoglycan can interact with cross-linking enzymes (PBPs), thus cell wall is successfully formed.

Genes
* BOQ54_19065: biotin carboxylase [K01921; EC 6.3.2.4]
* BOQ54_12650: D-alanine--D-alanine ligase [K01921; EC 6.3.2.4]
* BOQ54_07950: alanine racemase [K01775; EC 5.1.1.1]
* BOQ54_12685: UDP-N-acetylmuramoylalanyl-D-glutamyl-2,6-diaminopimelate--D-alanyl-D-alanine ligase [K01929; EC 6.3.2.10]
* BOQ54_12680: phospho-N-acetylmuramoyl-pentapeptide-transferase [K01000; EC 2.7.8.13]
* BOQ54_12665: undecaprenyldiphospho-muramoylpentapeptide beta-N-acetylglucosaminyltransferase [K02563; EC 2.4.1.227]
